A KEGG organism pathway
Organism: Prevotella communis (Prokaryotes > Bacteria > Bacteroidota > Prevotella)
The steps and any description are KEGG's general ones. This genome's genes are matched to them by orthology.

Reaction sequence 1
1) L-Valine <=> 3-Methyl-2-oxobutanoic acid. L-Valine + 2-Oxoglutarate <=> 3-Methyl-2-oxobutanoic acid + L-Glutamate (R01214, EC 2.6.1.42). Catalysed by branched-chain amino acid aminotransferase: L6468_09480.
2) 3-Methyl-2-oxobutanoic acid => 2-Dehydropantoate. 5,10-Methylenetetrahydrofolate + 3-Methyl-2-oxobutanoic acid + H2O <=> Tetrahydrofolate + 2-Dehydropantoate (R01226, EC 2.1.2.11). Catalysed by 3-methyl-2-oxobutanoate hydroxymethyltransferase: panB (L6468_09210).
3) 2-Dehydropantoate <=> (R)-Pantoate. (R)-Pantoate + NADP+ <=> 2-Dehydropantoate + NADPH + H+ (R02472, EC 1.1.1.169). Catalysed by 2-dehydropantoate 2-reductase: L6468_09345.
4) New starting compound: L-Aspartate => beta-Alanine. L-Aspartate <=> beta-Alanine + CO2 (R00489, EC 4.1.1.11). Catalysed by aspartate 1-decarboxylase: L6468_06170.
5) (R)-Pantoate + beta-Alanine => Pantothenate. ATP + (R)-Pantoate + beta-Alanine <=> AMP + Diphosphate + Pantothenate (R02473, EC 6.3.2.1). Catalysed by pantoate--beta-alanine ligase: panC (L6468_06165).

Reaction sequence 2
1) Pantothenate => D-4'-Phosphopantothenate. ATP + Pantothenate <=> ADP + D-4'-Phosphopantothenate (R03018, EC 2.7.1.33). Catalysed by type II pantothenate kinase: coaW (L6468_04685).
2) D-4'-Phosphopantothenate => (R)-4'-Phosphopantothenoyl-L-cysteine. CTP + D-4'-Phosphopantothenate + L-Cysteine <=> CMP + Diphosphate + (R)-4'-Phosphopantothenoyl-L-cysteine (R04231, EC 6.3.2.5). Catalysed by phosphopantothenoylcysteine decarboxylase / phosphopantothenate---cysteine ligase: coaBC (L6468_03610).
3) (R)-4'-Phosphopantothenoyl-L-cysteine => Pantetheine 4'-phosphate. (R)-4'-Phosphopantothenoyl-L-cysteine <=> Pantetheine 4'-phosphate + CO2 (R03269, EC 4.1.1.36). Catalysed by phosphopantothenoylcysteine decarboxylase / phosphopantothenate---cysteine ligase: coaBC.
4) Pantetheine 4'-phosphate <=> Dephospho-CoA. ATP + Pantetheine 4'-phosphate <=> Diphosphate + Dephospho-CoA (R03035, EC 2.7.7.3). Catalysed by pantetheine-phosphate adenylyltransferase: coaD (L6468_00140).
5) Dephospho-CoA => CoA. ATP + Dephospho-CoA <=> ADP + CoA (R00130, EC 2.7.1.24). Catalysed by dephospho-CoA kinase: coaE (L6468_07305).

Further reactions
  CoA + Apo-[acyl-carrier protein] => Acyl-carrier protein + Adenosine 3',5'-bisphosphate. CoA + Apo-[acyl-carrier protein] <=> Adenosine 3',5'-bisphosphate + Acyl-carrier protein (R01625, EC 2.7.8.-). Catalysed by 4'-phosphopantetheinyl transferase: L6468_07360.
  Pyruvate => (S)-2-Acetolactate. (S)-2-Acetolactate + CO2 <=> 2 Pyruvate (R00226, EC 2.2.1.6). Catalysed by acetolactate synthase I/II/III large subunit: ilvB (L6468_09650); acetolactate synthase I/III small subunit: ilvN (L6468_09655).
  (S)-2-Acetolactate => (R)-2,3-Dihydroxy-3-methylbutanoate. (R)-2,3-Dihydroxy-3-methylbutanoate + NADP+ <=> (S)-2-Acetolactate + NADPH + H+ (R04439, EC 1.1.1.86). Catalysed by ketol-acid reductoisomerase: ilvC (L6468_05065).
  (R)-2,3-Dihydroxy-3-methylbutanoate => 3-Methyl-2-oxobutanoic acid. (R)-2,3-Dihydroxy-3-methylbutanoate <=> 3-Methyl-2-oxobutanoic acid + H2O (R04441, EC 4.2.1.9). Catalysed by dihydroxy-acid dehydratase: ilvD (L6468_09645).
  5,6-Dihydrouracil <=> Uracil. 5,6-Dihydrouracil + NAD+ <=> Uracil + NADH + H+ (R00977, EC 1.3.1.1). Catalysed by dihydropyrimidine dehydrogenase (NAD+) subunit PreA: preA (L6468_11645).
  Pantetheine => Pantetheine 4'-phosphate. ATP + Pantetheine <=> ADP + Pantetheine 4'-phosphate (R02971, EC 2.7.1.33). Catalysed by type II pantothenate kinase: coaW.
  N-((R)-Pantothenoyl)-L-cysteine => (R)-4'-Phosphopantothenoyl-L-cysteine. ATP + N-((R)-Pantothenoyl)-L-cysteine <=> ADP + (R)-4'-Phosphopantothenoyl-L-cysteine (R04391, EC 2.7.1.33). Catalysed by type II pantothenate kinase: coaW.

This pathway is Pantothenate and CoA biosynthesis - Prevotella communis.
KEGG pathway pcou00770
Class: Metabolism > Metabolism of cofactors and vitamins

Modules complete in this genome
  Valine/isoleucine biosynthesis, pyruvate => valine / 2-oxobutanoate => isoleucine (M00019)
  Pantothenate biosynthesis, valine/L-aspartate => pantothenate (M00119)
  Coenzyme A biosynthesis, pantothenate => CoA (M00120)
